Target: Necab2
Organism: Mus musculus (translated from human by orthology)
Identifier: Q91ZP9
Protein name: N-terminal EF-hand calcium-binding protein 2

Regulation collected from pathway and interaction resources:
- Nek6 (Serine/threonine-protein kinase Nek6) acts on Necab2 [HPRD, HuRI, PhosphoPoint, SPIKE; PMID 16189514, 16713569]
- Transcription factors without a cited paper, each regulates transcription of Necab2: Pax6 [TFe, DoRothEA confidence A]
- Binding partners, no direction known: Adora2a [HINT, IntAct, Lit-BM-17; PMID 17689978, 19694902]; Airim [HuRI, IntAct; PMID 25416956, 32296183]; Bex3 [HuRI, IntAct; PMID 25416956, 32296183]; Bysl [HuRI, InnateDB, IntAct; PMID 25416956, 32296183]; Capn3 [HPRD, SPIKE; PMID 16189514, 16713569]; Ccdc33 [HPRD, SPIKE; PMID 16189514]; Ccnk [HPRD, SPIKE; PMID 16189514, 16713569]; Cenpo [HPRD, SPIKE; PMID 16189514]; Daxx [HuRI, IntAct; PMID 25416956, 32296183]; Dffa [HPRD, SPIKE; PMID 16189514, 16713569]; Dgcr6 [HPRD, HuRI, SPIKE; PMID 16189514, 16713569]; Fxr2 [HPRD, SPIKE; PMID 16189514, 16713569]; Gtpbp10 [HPRD, SPIKE; PMID 16189514]; Kansl1 [HPRD, SPIKE; PMID 16189514]; Klc4 [HuRI, IntAct; PMID 25416956, 32296183]; Lnx1 [HPRD, HuRI, IntAct, SPIKE; PMID 16189514, 25416956, 32296183, 16713569]; Necab1 [HINT, HuRI; PMID 33961781]; Necab2 [HPRD, HuRI, InnateDB, IntAct; PMID 16189514, 25416956, 27107012, 32296183]; Noc4l [HPRD, SPIKE; PMID 16189514]; Ntaq1 [HPRD, HuRI, IntAct, SPIKE; PMID 16189514, 25416956, 27107012, 32296183]; Pcm1 [HINT, IntAct; PMID 33961781, 27107012, 32296183]; Psma1 [HPRD, SPIKE; PMID 16189514, 16713569]; Rcor3 [HPRD, HuRI, SPIKE; PMID 16189514, 16713569]; Runx1t1 [HPRD, HuRI, SPIKE; PMID 16189514, 16713569]; Sh2d4a [HuRI, IntAct; PMID 25416956, 32296183]; Ssc5d [HuRI, IntAct; PMID 25416956, 32296183]; Tex11 [HPRD, HuRI, SPIKE; PMID 16189514, 16713569]; Usp7 [HPRD, SPIKE; PMID 16713569]; Vta1 [HPRD, SPIKE; PMID 16189514, 16713569]